Sulfur metabolism in Actinomadura hibisca NBRC 15177
Subsystem of EMBL GEMs Actinomadura hibisca NBRC 15177, a genome-scale metabolic model of Actinomadura hibisca NBRC 15177. It holds 5 reactions and 4 genes.
The model file names no subsystems; reactions are grouped by the subsystem or pathway that their identifiers have in BiGG, VMH, KEGG or MetaCyc, so a group may be only a fragment of its pathway.

1. FMNH2 dependent monooxygenase (FDMOtau)
   Reduced FMN + O2 + Taurine → Aminoacetaldehyde + FMN + H+ + H2O + Sulfite  (cytosol)
   Genes: WP_067484590.1

2. Aminoacetaldehyde oxidation (ALDD31)
   Aminoacetaldehyde + H2O + NAD+ → Glycine + 2 H+ + NADH  (cytosol)
   Genes: WP_067484465.1

3. MSHAMID
   H2O + Bimane conjugated mycothiol (mtb) → 1D-myo-inositol 2-deoxy-D-glucopyranoside + Acetyl-cystine-bimane  (cytosol)
   Genes: WP_067477248.1

4. Mycothiol synthase (MSHS)
   Acetyl-CoA + Cys-1D-myo-inositol 2-deoxy-D-glucopyranoside → CoA + Mycothiol (reduced)  (cytosol)
   Genes: WP_067475891.1

5. Metanesulfonate reductase  NADPH2 (MSULR), EC 1.8.2.2
   3 H2O + 3 NADP+ + Methanethiol ⇌ 4 H+ + Methanesulfonate + 3 NADPH  (cytosol)

Genes: WP_067484465.1, WP_067484590.1, WP_067477248.1, WP_067475891.1